Gut microbiome atlas model msp_0987: Reactions with no subsystem (part 2 of 3)
Organism: unclassified Bacteroidales (metagenomic species pangenome msp_0987)
445 reactions.

151. Phosphatidylserine decarboxylase (n-C16:1) (rxn09201), EC 4.1.1.65
   2 H+ + phosphatidylserine dihexadec-9-enoyl ⇌ CO2 + phosphatidylethanolamine dihexadec-9enoyl  (cytosol)

152. CDP-diacylglycerol synthetase (n-C18:1) (rxn08312), EC 2.7.7.41
   CTP + 1,2-dioctadec-11-enoyl-sn-glycerol 3-phosphate ⇌ PPi + CDP-1,2-dioctadec-11-enoylglycerol  (cytosol)

153. Phosphatidylglycerol synthase (n-C18:1) (rxn09114), EC 2.7.8.5
   Glycerol-3-phosphate + CDP-1,2-dioctadec-11-enoylglycerol ⇌ CMP + Phosphatidylglycerophosphate dioctadec-11-enoyl  (cytosol)

154. Phosphatidylserine syntase (n-C18:1) (rxn09211), EC 2.7.8.8
   L-Serine + CDP-1,2-dioctadec-11-enoylglycerol → CMP + H+ + phosphatidylserine dioctadec-11-enoyl  (cytosol)

155. Phosphatidylserine decarboxylase (n-C18:1) (rxn09203), EC 4.1.1.65
   2 H+ + phosphatidylserine dioctadec-11-enoyl ⇌ CO2 + phosphatidylethanolamine dioctadec-11-enoyl  (cytosol)

156. ribonucleoside-triphosphate reductase (CTP) (flavodoxin) (rxn09237)
   CTP + flavodoxin (reduced) ⇌ H2O + dCTP + flavodoxin (oxidized)  (cytosol)

157. flavodoxin reductase (NADPH) (rxn08519), EC 1.18.1.2
   NADPH + H+ + flavodoxin (oxidized) ⇌ NADP + flavodoxin (reduced)  (cytosol)

158. ribonucleoside-triphosphate reductase (ATP) (flavodoxin) (rxn09235)
   ATP + flavodoxin (reduced) ⇌ H2O + dATP + flavodoxin (oxidized)  (cytosol)

159. rxn90003, EC 2.7.2.3
   H+ + dATP + 3-Phosphoglycerate ⇌ dADP + 1,3-Bisphospho-D-glycerate  (cytosol)

160. rxn90002, EC 2.7.2.3
   H+ + 3-Phosphoglycerate + dGTP ⇌ 1,3-Bisphospho-D-glycerate + dGDP  (cytosol)

161. mevalonate kinase (ctp) (rxn09616), EC 2.7.1.36
   CTP + Mevalonic acid → CDP + 5-phosphomevalonate  (cytosol)

162. phosphopantothenate-cysteine ligase (rxn10003), EC 6.3.2.5
   CTP + L-Cysteine + 4-phosphopantothenate → Phosphate + H+ + CDP + (R)-4'-Phosphopantothenoyl-L-cysteine  (cytosol)

163. D-Glucose-6-phosphate ketol-isomerase (rxn00558), EC 5.3.1.9
   D-glucose-6-phosphate ⇌ D-fructose-6-phosphate  (cytosol)

164. D-Mannose-6-phosphate ketol-isomerase (rxn00559), EC 5.3.1.8
   D-mannose-6-phosphate ⇌ D-fructose-6-phosphate  (cytosol)

165. ATP:D-fructose 6-phosphotransferase (rxn00547), EC 2.7.1.1, 2.7.1.4
   ATP + D-Fructose → ADP + D-fructose-6-phosphate  (cytosol)

166. Glycerophosphodiester glycerophosphohydrolase (rxn00622), EC 3.1.4.46
   H2O + Glycerophosphodiester → Alcohol + Glycerol-3-phosphate  (cytosol)

167. thiol-containing-reductant:hydroperoxide oxidoreductase (rxn12013), EC 1.11.1.15
   H2O + Alcohol + R-S-S-R → 2 RSH + ROOH  (cytosol)

168. thiol-containing-reductant:hydroperoxide oxidoreductase (rxn07199), EC 1.11.1.15
   2 RSH + ROOH ⇌ H2O + ROH + R-S-S-R  (cytosol)

169. glycerol-3-phosphate acyltransferase (C12:0) (rxn08546), EC 2.3.1.15
   Glycerol-3-phosphate + Dodecanoyl-ACP → ACP + 1-dodecanoyl-sn-glycerol 3-phosphate  (cytosol)

170. tetradecanoyl-ACP:[acyl-carrier-protein] transferase (rxn05457), EC 2.3.1.1
   CoA + Myristoyl-ACP ⇌ Myristoyl-CoA + ACP  (cytosol)

171. myristoyl-glycerol-3-phosphate O-acyltransferase (rxn10203), EC 2.3.1.15
   Glycerol-3-phosphate + Myristoyl-CoA → CoA + 1-tetradecanoyl-sn-glycerol 3-phosphate  (cytosol)

172. 1-tetradecanoyl-sn-glycerol 3-phosphate O-acyltransferase (n-C14:0) (rxn08084), EC 2.3.1.51
   Myristoyl-ACP + 1-tetradecanoyl-sn-glycerol 3-phosphate → ACP + 1,2-ditetradecanoyl-sn-glycerol 3-phosphate  (cytosol)

173. 1-tetradec-7-enoyl-sn-glycerol 3-phosphate O-acyltransferase (n-C14:1) (rxn08085), EC 2.3.1.51
   Tetradecenoyl-ACP + 1-tetradec-7-enoyl-sn-glycerol 3-phosphate ⇌ ACP + 1,2-ditetradec-7-enoyl-sn-glycerol 3-phosphate  (cytosol)

174. 1-octadec-7-enoyl-sn-glycerol 3-phosphate O-acyltransferase (n-C18:1) (rxn08089), EC 2.3.1.51
   Octadecenoyl-ACP + 1-octadec-11-enoyl-sn-glycerol 3-phosphate ⇌ ACP + 1,2-dioctadec-11-enoyl-sn-glycerol 3-phosphate  (cytosol)

175. glycerol-3-phosphate acyltransferase (C14:1) (rxn08548), EC 2.3.1.15
   Glycerol-3-phosphate + Tetradecenoyl-ACP ⇌ ACP + 1-tetradec-7-enoyl-sn-glycerol 3-phosphate  (cytosol)

176. glycerol-3-phosphate acyltransferase (C18:1) (rxn08552), EC 2.3.1.15
   Glycerol-3-phosphate + Octadecenoyl-ACP ⇌ ACP + 1-octadec-11-enoyl-sn-glycerol 3-phosphate  (cytosol)

177. b-ketoacyl synthetase (Iso-C13:0) (rxn13666), EC 2.3.1.41
   6 NADPH + 9 H+ + 3 Malonyl-acyl-carrierprotein- + Iso-C7:0 ACP ⇌ 3 H2O + 6 NADP + 3 CO2 + 3 ACP + Iso-C13:0 ACP  (cytosol)

178. b-ketoacyl synthetase (Iso-C14:0) (rxn13667), EC 2.3.1.41
   8 NADPH + 12 H+ + 4 Malonyl-acyl-carrierprotein- + Iso-C6:0 ACP ⇌ 4 H2O + 8 NADP + 4 CO2 + 4 ACP + Iso-C14:0 ACP  (cytosol)

179. b-ketoacyl synthetase (Iso-C15:0) (rxn13668), EC 2.3.1.41
   8 NADPH + 12 H+ + 4 Malonyl-acyl-carrierprotein- + Iso-C7:0 ACP ⇌ 4 H2O + 8 NADP + 4 CO2 + 4 ACP + iso-C15:0 ACP  (cytosol)

180. b-ketoacyl synthetase (C15:0) (rxn13669), EC 2.3.1.41
   10 NADPH + 15 H+ + 5 Malonyl-acyl-carrierprotein- + Fatty Acid (n-C5:0 ACP) ⇌ 5 H2O + 10 NADP + 5 CO2 + 5 ACP + pentadecanoyl-ACP (n-C15:0ACP)  (cytosol)

181. b-ketoacyl synthetase (Iso-C16:0) (rxn13671), EC 2.3.1.41
   10 NADPH + 15 H+ + 5 Malonyl-acyl-carrierprotein- + Iso-C6:0 ACP ⇌ 5 H2O + 10 NADP + 5 CO2 + 5 ACP + Iso-C16:0 ACP  (cytosol)

182. b-ketoacyl synthetase (Iso-C17:0) (rxn13672), EC 2.3.1.41
   10 NADPH + 15 H+ + 5 Malonyl-acyl-carrierprotein- + Iso-C7:0 ACP ⇌ 5 H2O + 10 NADP + 5 CO2 + 5 ACP + Iso-C17:0 ACP  (cytosol)

183. b-ketoacyl synthetase (C17:0) (rxn13673), EC 2.3.1.41
   12 NADPH + 18 H+ + 6 Malonyl-acyl-carrierprotein- + Fatty Acid (n-C5:0 ACP) ⇌ 6 H2O + 12 NADP + 6 CO2 + 6 ACP + heptadecanoyl-ACP (n-C17:0ACP)  (cytosol)

184. Lysophospholipase L1 (2-acylglycerophosphotidate, n-C18:1) (periplasm) (rxn08802), EC 3.1.1.5
   H2O + 1-octadec-11-enoyl-sn-glycerol 3-phosphate → H+ + Glycerol-3-phosphate + octadecenoate  (cytosol)

185. glycerol-3-phosphate acyltransferase (C14:0) (rxn08547), EC 2.3.1.15
   Glycerol-3-phosphate + Myristoyl-ACP → ACP + 1-tetradecanoyl-sn-glycerol 3-phosphate  (cytosol)

186. Lysophospholipase L1 (2-acylglycerophosphotidate, n-C14:0) (periplasm) (rxn08797), EC 3.1.1.5
   H2O + 1-tetradecanoyl-sn-glycerol 3-phosphate → H+ + Glycerol-3-phosphate + Myristic acid  (cytosol)

187. glycerol-3-phosphate acyltransferase (C16:0) (rxn08549), EC 2.3.1.15
   Glycerol-3-phosphate + Palmitoyl-ACP → ACP + 1-hexadecanoyl-sn-glycerol 3-phosphate  (cytosol)

188. 1-hexadecanoyl-sn-glycerol 3-phosphate O-acyltransferase (n-C16:0) (rxn08086), EC 2.3.1.51
   Palmitoyl-ACP + 1-hexadecanoyl-sn-glycerol 3-phosphate → ACP + 1,2-dihexadecanoyl-sn-glycerol 3-phosphate  (cytosol)

189. Lysophospholipase L1 (2-acylglycerophosphotidate, n-C16:0) (periplasm) (rxn08799), EC 3.1.1.5
   H2O + 1-hexadecanoyl-sn-glycerol 3-phosphate → H+ + Glycerol-3-phosphate + Palmitate  (cytosol)

190. glycerol-3-phosphate acyltransferase (C16:1) (rxn08550), EC 2.3.1.15
   Glycerol-3-phosphate + Hexadecenoyl-ACP → ACP + 1-hexadec-9-enoyl-sn-glycerol 3-phosphate  (cytosol)

191. 1-hexadec-7-enoyl-sn-glycerol 3-phosphate O-acyltransferase (n-C16:1) (rxn08087), EC 2.3.1.51
   Hexadecenoyl-ACP + 1-hexadec-9-enoyl-sn-glycerol 3-phosphate → ACP + 1,2-dihexadec-9-enoyl-sn-glycerol 3-phosphate  (cytosol)

192. Lysophospholipase L1 (2-acylglycerophosphotidate, n-C16:1) (periplasm) (rxn08800), EC 3.1.1.5
   H2O + 1-hexadec-9-enoyl-sn-glycerol 3-phosphate → H+ + Glycerol-3-phosphate + hexadecenoate  (cytosol)

193. glycerol-3-phosphate acyltransferase (C18:0) (rxn08551), EC 2.3.1.15
   Glycerol-3-phosphate + Octadecanoyl-ACP → ACP + 1-octadecanoyl-sn-glycerol 3-phosphate  (cytosol)

194. 1-octadecanoyl-sn-glycerol 3-phosphate O-acyltransferase (n-C18:0) (rxn08088), EC 2.3.1.51
   Octadecanoyl-ACP + 1-octadecanoyl-sn-glycerol 3-phosphate → ACP + 1,2-dioctadecanoyl-sn-glycerol 3-phosphate  (cytosol)

195. Lysophospholipase L1 (2-acylglycerophosphotidate, n-C18:0) (periplasm) (rxn08801), EC 3.1.1.5
   H2O + 1-octadecanoyl-sn-glycerol 3-phosphate → H+ + Glycerol-3-phosphate + ocdca  (cytosol)

196. palmitoyl-glycerol-3-phosphate O-acyltransferase (rxn10202), EC 2.3.1.15
   Glycerol-3-phosphate + Palmitoyl-CoA → CoA + 1-hexadecanoyl-sn-glycerol 3-phosphate  (cytosol)

197. palmitoyl-1-acylglycerol-3-phosphate O-acyltransferase (rxn10211), EC 2.3.1.51
   Palmitoyl-CoA + 1-hexadecanoyl-sn-glycerol 3-phosphate → CoA + 1,2-dihexadecanoyl-sn-glycerol 3-phosphate  (cytosol)

198. myristoyl-1-acylglycerol-3-phosphate O-acyltransferase (rxn10212), EC 2.3.1.51
   Myristoyl-CoA + 1-tetradecanoyl-sn-glycerol 3-phosphate → CoA + 1,2-ditetradecanoyl-sn-glycerol 3-phosphate  (cytosol)

199. Lysophospholipase L1 (2-acylglycerophosphotidate, n-C14:1) (periplasm) (rxn08798), EC 3.1.1.5
   H2O + 1-tetradec-7-enoyl-sn-glycerol 3-phosphate → H+ + Glycerol-3-phosphate + tetradecenoate  (cytosol)

200. fatty-acid-CoA ligase (tetradecenoate transport via vectoral Co-A coupling) (rxn08451), EC 6.2.1.3
   ATP + CoA + H+ + tetradecenoate → PPi + AMP + Tetradecenoyl-CoA  (cytosol)

201. 1-tetradecanoyl-sn-glycerol 3-phosphate O-acyltransferase (n-C12:0) (rxn08083), EC 2.3.1.51
   Dodecanoyl-ACP + 1-dodecanoyl-sn-glycerol 3-phosphate → ACP + 1,2-didodecanoyl-sn-glycerol 3-phosphate  (cytosol)

202. Lysophospholipase L1 (2-acylglycerophosphotidate, n-C12:0) (periplasm) (rxn08796), EC 3.1.1.5
   H2O + 1-dodecanoyl-sn-glycerol 3-phosphate → H+ + Glycerol-3-phosphate + ddca  (cytosol)

203. fatty-acid-CoA ligase (dodecanoate transport via vectoral Co-A coupling) (rxn08449), EC 6.2.1.3
   ATP + CoA + H+ + ddca → PPi + AMP + Lauroyl-CoA  (cytosol)

204. Glycerone phosphate phosphohydrolase (alkaline optimum) (rxn00743), EC 3.1.3.1
   H2O + Glycerone-phosphate → Phosphate + H+ + Glycerone  (cytosol)

205. sn-Glycero-3-phospho-1-inositol glycerophosphohydrolase (rxn00889), EC 3.1.4.44, 3.1.4.46
   H2O + sn-glycero-3-Phospho-1-inositol → Glycerol-3-phosphate + L-Inositol  (cytosol)

206. Phenol sulfate sulfohydrolase (rxn00925), EC 3.1.6.1
   H2O + Arylsulfate → Sulfate + H+ + Phenol  (cytosol)

207. S-(5-deoxy-D-ribos-5-yl)-L-homocysteine homocysteine-lyase (rxn00955), EC 4.4.1.21
   H2O + S-Ribosylhomocysteine → D-Ribose + Homocysteine  (cytosol)

208. citrate hydro-lyase (rxn00973), EC 4.2.1.3
   Citrate ⇌ Isocitrate  (cytosol)

209. Lactose 6-phosphate galactohydrolase (rxn01228), EC 3.2.1.23
   H2O + Lactose-6-phosphate → Phosphate + H+ + LACT  (cytosol)

210. Lactose galactohydrolase (rxn00816), EC 3.2.1.108, 3.2.1.23
   H2O + LACT → D-Glucose + Galactose  (cytosol)

211. Amylomaltase (maltohexaose) (rxn08129), EC 2.4.1.25
   Maltose + Maltohexaose ⇌ D-Glucose + Maltoheptaose  (cytosol)

212. Glucokinase (rxn09502), EC 2.7.1.2
   ATP + D-Glucose → ADP + beta-D-Glucose 6-phosphate  (cytosol)

213. beta-glucosidase (methyl-alpha-D-glucoside) (rxn09978), EC 3.2.1.21
   H2O + alpha-Methyl-D-glucoside ⇌ D-Glucose + Methanol  (cytosol)

214. beta-glucosidase (rxn09979), EC 3.2.1.21
   H2O + beta-Methylglucoside ⇌ D-Glucose + Methanol  (cytosol)

215. Protein-L-glutamate-O4-methyl-ester acylhydrolase (rxn06196), EC 3.1.1.61
   H2O + Protein glutamate methyl ester ⇌ H+ + Methanol + Protein glutamate  (cytosol)

216. S-Adenosyl-L-methionine:protein-L-glutamate O-methyltransferase (rxn06195), EC 2.1.1.80
   S-Adenosyl-L-methionine + Protein glutamate → S-Adenosyl-homocysteine + Protein glutamate methyl ester  (cytosol)

217. aldose-1-epimerase (rxn08582), EC 5.1.3.3
   beta D-Galactose ⇌ Galactose  (cytosol)

218. Isomaltose 6-alpha-D-glucanohydrolase (rxn01259), EC 3.2.1.10
   H2O + Brachiose → 2 D-Glucose  (cytosol)

219. succinyl-CoA:3-hydroxy-3-methylglutarate CoA-transferase (rxn01503), EC 2.8.3.13
   Succinyl-CoA + Meglutol ⇌ Succinate + HMG-CoA  (cytosol)

220. Pyrimidine-5'-nucleotide phosphoribo(deoxyribo)hydrolase (rxn01562), EC 3.2.2.10
   H2O + Pyrimidine 5'-nucleotide → 3 H+ + ribose-5-phosphate + Pyrimidine  (cytosol)

221. NTP phosphohydrolase (rxn01666), EC 3.6.1.15
   H2O + NTP → Phosphate + H+ + NDP  (cytosol)

222. Purine nucleoside:orthophosphate ribosyltransferase (rxn01684), EC 2.4.2.1
   Phosphate + H+ + Nebularine ⇌ Purine + Ribose 1-phosphate  (cytosol)

223. Shikimate:NADP+ 5-oxidoreductase (rxn01741), EC 1.1.1.25
   NADPH + H+ + 5-Dehydroshikimate → NADP + Shikimate  (cytosol)

224. 2-Acyl-sn-glycero-3-phosphocholine acylhydrolase (rxn01982), EC 3.1.1.5
   H2O + 3-Lysolecithin → Carboxylic acid + H+ + Glycerophosphocholine  (cytosol)

225. 2-Propyn-1-al:NAD+ oxidoreductase (rxn02106), EC 1.2.1.3
   H2O + NAD + 2-Propyn-1-al → NADH + 2 H+ + Propynoate  (cytosol)

226. dTDPglucose 4-epimerase (rxn02138), EC 5.1.3.2
   dTDPglucose ⇌ dTDP-galactose  (cytosol)

227. 3'-Ribonucleotide phosphohydrolase (rxn02195), EC 3.1.3.6
   H2O + 3'-Ribonucleotide → Phosphate + H+ + Ribonucleoside  (cytosol)

228. 1-Palmitoylglycerol-3-phosphate:NADP+ oxidoreductase (rxn02410), EC 1.1.1.101
   NADPH + H+ + Palmitoylglycerone phosphate → NADP + 1-Palmitoylglycerol 3-phosphate  (cytosol)

229. Nucleoside-2',3'-cyclic-phosphate 3'-nucleotidohydrolase (rxn02454), EC 3.1.4.16
   H2O + 2',3'-Cyclic nucleotide → Nucleoside 3'-phosphate  (cytosol)

230. Galactosylglycerol galactohydrolase (rxn02581), EC 3.2.1.23
   H2O + Galactosylglycerol → Glycerol + Galactose  (cytosol)

231. Digalactosylceramide galactohydrolase (rxn02822), EC 3.2.1.22
   H2O + Digalactosylceramide → Galactose + Cerebroside  (cytosol)

232. L-Glutaminyl-peptide gamma-gluramyltransferase (cyclizing) (rxn02849), EC 2.3.2.5
   H+ + L-Glutaminyl-peptide → NH3 + 5-Oxoprolyl-peptide  (cytosol)

233. N-Acetylmuramoyl-Ala amidohydrolase (rxn02875), EC 3.5.1.28
   H2O + N-Acetylmuramoyl-Ala ⇌ L-Alanine + N-Acetyl-D-muramoate  (cytosol)

234. g-glutamyltransferase (rxn09521), EC 2.3.2.2
   L-Alanine + GSH ⇌ Cys-Gly + 5-L-Glutamyl-L-alanine  (cytosol)

235. N-Acetylmuramoyl-Ala amidohydrolase (rxn14346), EC 3.5.1.28
   H2O + N-Acetylmuramoyl-Ala ⇌ L-Alanine + N-Acetylmuramate  (cytosol)

236. Trihexosylceramide N-acetylhexosaminohydrolase (rxn02922), EC 3.2.1.52
   H2O + Globoside → N-Acetyl-D-chondrosamine + Trihexosylceramide  (cytosol)

237. Glycoprotein-N-acetyl-D-glucosaminyl-phospho-D-mannose (rxn03036), EC 3.1.4.45
   H2O + Glycoprotein N-acetyl-D-glucosaminyl-phospho-D-mannose → N-Acetyl-D-glucosamine + Glycoprotein phospho-D-mannose  (cytosol)

238. ATP:N-acetyl-D-glucosamine 1-phosphotransferase (rxn13990), EC 2.7.1.162
   ATP + N-Acetyl-D-glucosamine ⇌ ADP + N-Acetyl-D-glucosamine1-phosphate  (cytosol)

239. 1-(1-Alkenyl)-sn-glycero-3-phosphocholine acylhydrolase (rxn03102), EC 3.1.1.5
   H2O + 1-Alkenylglycerophosphocholine → H+ + Glycerophosphocholine + Alkenate  (cytosol)

240. 3alpha,7alpha-Dihydroxy-5beta-cholestan-26-al:NAD+ oxidoreductase (rxn03106), EC 1.2.1.3
   H2O + NAD + 3alpha,7alpha-Dihydroxy-5beta-cholestan-26-al → NADH + 2 H+ + 3alpha,7alpha-Dihydroxy-5beta-cholestanate  (cytosol)

241. ATP:L-methione S-adenosyltransferase (rxn03264), EC 2.5.1.6
   H2O + ATP + Selenomethionine ⇌ Phosphate + PPi + Se-Adenosylselenomethionine  (cytosol)

242. dTDP-6-deoxy-L-mannose:NADP+ 4-oxidoreductase (rxn03269), EC 1.1.1.133
   NADPH + H+ + GDP-4-oxo-L-rhamnose → NADP + GDP-L-rhamnose  (cytosol)

243. Selenocystathionine Lysteine-lyase (deaminating) (rxn03374), EC 4.4.1.1
   H2O + Selenocystathionine ⇌ NH3 + 2-Oxobutyrate + Selenocysteine  (cytosol)

244. Se-Adenosylselenohomocysteine hydrolase (rxn03378), EC 3.3.1.1
   H2O + Se-Adenosylselenohomocysteine ⇌ Adenosine + Selenohomocysteine  (cytosol)

245. Bilirubin beta-diglucuronide glucuronosohydrolase (rxn03387), EC 3.2.1.31
   2 H2O + 4 H+ + Bilirubin-bisglucuronoside → 2 Glucuronate + D-Urobilinogen  (cytosol)

246. Bilirubin beta-diglucuronide glucuronosohydrolase (rxn11641), EC 1.-.-.-, 3.2.1.31
   2 H2O + 6 H+ + Bilirubin-bisglucuronoside + Donor ⇌ 2 Glucuronate + D-Urobilinogen + Oxidized donor  (cytosol)

247. Undecaprenyl-diphospho-N-acetylmuramoyl-(N-acetylglucosamine)- (rxn03409), EC 6.3.1.2
   ATP + NH3 + Undecaprenyl-diphospho-N-acetylmuramoyl--N-acetylglucosamine-L-ala-D-glu-meso-2-6-diaminopimeloyl-D-ala-D-ala → ADP + Phosphate + H+ + Undecaprenyl-diphospho-N-acetylmuramoyl-(N-acetylglucosamine)-L-alanyl-D-glutaminyl-meso-2,6-diaminopimeloyl-D-alanyl-D-alanine  (cytosol)

248. Gal-beta1->3GalNAc-beta1->4Gal-beta1->4Glc-beta1->1'Cer (rxn03462), EC 3.2.1.23
   H2O + GA1 → Galactose + GA2  (cytosol)

249. beta-D-Galactosyl-1,4-beta-D-glucosylceramide (rxn02495), EC 3.2.1.52
   H2O + GA2 → N-Acetyl-D-chondrosamine + LacCer  (cytosol)

250. ADPglucose:sn-glycerol-3-phosphate 2-beta-D-glucosyltransferase (rxn03553), EC 1.2.1.3
   H2O + 3-Chloroallyl aldehyde → 3 H+ + cis-3-Chloroacrylic acid  (cytosol)

251. trans-hexaprenyltranstransferase (rxn03891), EC 2.5.1.30
   Isopentenyldiphosphate + all-trans-Hexaprenyl diphosphate → PPi + all-trans-Heptaprenyl diphosphate  (cytosol)

252. rxn12008, EC 2.5.1.-
   Isopentenyldiphosphate + all-trans-Heptaprenyl diphosphate → PPi + Farnesylfarnesylgeraniol  (cytosol)

253. (E)-octaprenyl-diphosphate:isopentenyl-diphosphate (rxn05028), EC 2.5.1.11
   Isopentenyldiphosphate + Farnesylfarnesylgeraniol → PPi + Solanesyl diphosphate  (cytosol)

254. (E)-nonaprenyl-diphosphate:isopentenyl-diphosphatenonaprenyltranstransferase (rxn14012), EC 2.5.1.-
   Isopentenyldiphosphate + Solanesyl diphosphate → PPi + all trans Decaprenyl diphosphate  (cytosol)

255. di-trans,poly-cis-decaprenyl-diphosphate:isopentenyl-diphosphate (rxn05030), EC 2.5.1.31
   Isopentenyldiphosphate + all trans Decaprenyl diphosphate → PPi + Bactoprenyl diphosphate  (cytosol)

256. murein polymerizing transglycosylase 2 (three linked units) (rxn08958)
   Undecaprenyl-diphospho-N-acetylmuramoyl--N-acetylglucosamine-L-ala-D-glu-meso-2-6-diaminopimeloyl-D-ala-D-ala + two linked disacharide pentapeptide murein units (uncrosslinked, middle of chain) ⇌ Bactoprenyl diphosphate + three linked disacharide pentapeptide murein units (uncrosslinked, middle of chain)  (cytosol)

257. murein crosslinking transpeptidase 1A:(A2pm->D-ala) (periplasm) (rxn08889)
   three linked disacharide pentapeptide murein units (uncrosslinked, middle of chain) ⇌ 2 D-Alanine + three disacharide linked murein units (pentapeptide crosslinked tetrapeptide (A2pm->D-ala) tetrapeptide corsslinked tetrapeptide (A2pm->D-ala)) (middle of chain)  (cytosol)

258. murein D,D-carboxypeptidase (murein5px4p) (periplasm) (rxn08890), EC 3.4.16.4
   H2O + two disacharide linked murein units, pentapeptide crosslinked tetrapeptide (A2pm->D-ala) (middle of chain) ⇌ D-Alanine + two disacharide linked murein units, tetrapeptide corsslinked tetrapeptide (A2pm->D-ala) (middle of chain)  (cytosol)

259. murein D,D-carboxypeptidase (murein5px4px4p) (periplasm) (rxn08891), EC 3.4.16.4
   H2O + three disacharide linked murein units (pentapeptide crosslinked tetrapeptide (A2pm->D-ala) tetrapeptide corsslinked tetrapeptide (A2pm->D-ala)) (middle of chain) ⇌ D-Alanine + three disacharide linked murein units (tetrapeptide crosslinked tetrapeptide (A2pm->D-ala) & tetrapeptide corsslinked tetrapeptide (A2pm->D-ala)) (middle of chain)  (cytosol)

260. murein D,D-carboxypeptidase (murein5p5p) (periplasm) (rxn08892), EC 3.4.16.4
   H2O + two linked disacharide pentapeptide murein units (uncrosslinked, middle of chain) ⇌ D-Alanine + two linked disacharide pentapeptide and tetrapeptide murein units (uncrosslinked, middle of chain)  (cytosol)

261. murein D,D-carboxypeptidase (murein5p4p) (periplasm) (rxn08893), EC 3.4.16.4
   H2O + two linked disacharide pentapeptide and tetrapeptide murein units (uncrosslinked, middle of chain) ⇌ D-Alanine + two linked disacharide tetrapeptide murein units (uncrosslinked, middle of chain)  (cytosol)

262. murein D,D-carboxypeptidase (murein5p3p) (periplasm) (rxn08894), EC 3.4.16.4
   H2O + two linked disacharide pentapeptide and tripeptide murein units (uncrosslinked, middle of chain) ⇌ D-Alanine + two linked disacharide tetrapeptide and tripeptide murein units (uncrosslinked, middle of chain)  (cytosol)

263. murein L,D-carboxypeptidase (murein4p4p) (periplasm) (rxn08927), EC 3.4.17.13
   H2O + two linked disacharide tetrapeptide murein units (uncrosslinked, middle of chain) ⇌ D-Alanine + two linked disacharide tetrapeptide and tripeptide murein units (uncrosslinked, middle of chain)  (cytosol)

264. murein L,D-carboxypeptidase (murein4p3p) (periplasm) (rxn08929), EC 3.4.17.13
   H2O + two linked disacharide tetrapeptide and tripeptide murein units (uncrosslinked, middle of chain) ⇌ D-Alanine + two linked disacharide tripeptide murein units (uncrosslinked, middle of chain)  (cytosol)

265. murein D,D-endopeptidase (murein5px4p) (periplasm) (rxn08897)
   H2O + two disacharide linked murein units, pentapeptide crosslinked tetrapeptide (A2pm->D-ala) (middle of chain) ⇌ two linked disacharide pentapeptide and tetrapeptide murein units (uncrosslinked, middle of chain)  (cytosol)

266. UDPMurAc(oyl-L-Ala-D-gamma-Glu-L-Lys-D-Ala-D-Ala):undecaprenyl- (rxn03902), EC 2.7.8.13
   Undecaprenylphosphate + UDP-N-acetylmuramoyl-L-alanyl-D-glutamyl-L-lysyl-D-alanyl-D-alanine ⇌ UMP + N-acetylmuramoyl-L-alanyl-D-glutamyl-L-lysyl-D-alanyl-D-alanine-diphosphoundecaprenol  (cytosol)

267. UDP-N-acetylglucosamine-N-acetylmuramyl-(pentapeptide)pyrophosphoryl-undecaprenol N-acetylglucosamine transferase (rxn03405), EC 2.4.1.227
   UDP-N-acetylglucosamine + N-acetylmuramoyl-L-alanyl-D-glutamyl-L-lysyl-D-alanyl-D-alanine-diphosphoundecaprenol ⇌ UDP + Undecaprenyl-diphospho-N-acetylmuramoyl-(N-acetylglucosamine)-L-alanyl-D-glutamyl-L-lysyl-D-alanyl-D-alanine  (cytosol)

268. Undecaprenyl-diphospho-N-acetylmuramoyl-(N-acetylglucosamine)- (rxn03406), EC 6.3.1.2
   ATP + NH3 + Undecaprenyl-diphospho-N-acetylmuramoyl-(N-acetylglucosamine)-L-alanyl-D-glutamyl-L-lysyl-D-alanyl-D-alanine → ADP + Phosphate + H+ + Undecaprenyl-diphospho-N-acetylmuramoyl-(N-acetylglucosamine)-L-alanyl-D-glutaminyl-L-lysyl-D-alanyl-D-alanine  (cytosol)

269. nitric oxide, NAD(P)H2:oxygen oxidoreductase (rxn03990), EC 1.14.12.17
   NADH + 2 O2 + 2 NO → NAD + H+ + 2 Nitrate  (cytosol)

270. Nitrite:(acceptor) oxidoreductase (rxn14173), EC 1.7.99.4
   2 H+ + 2 Cytochrome c2+ + Nitrate → H2O + Nitrite + 2 Cytochrome c3+  (cytosol)

271. nitric oxide, NADPH2:oxygen oxidoreductase (rxn03991), EC 1.14.12.17
   NADPH + 2 O2 + 2 NO → NADP + H+ + 2 Nitrate  (cytosol)

272. L-serine:NADP+ 3-oxidoreductase (rxn04137), EC 1.1.1.276
   NADPH + H+ + 2-Aminomalonate semialdehyde → NADP + L-Serine  (cytosol)

273. Phosphatidylserine syntase (Ecoli) (rxn10111), EC 2.7.8.8
   L-Serine + CDP-diacylglycerol → CMP + phosphatidylserine (Ecoli)  (cytosol)

274. Phosphatidylserine decarboxylase (Ecoli) (rxn10110), EC 4.1.1.65
   H+ + phosphatidylserine (Ecoli) → CO2 + Phosphatidylethanolamine (Ecoli)  (cytosol)

275. rxn04866, EC 1.1.1.271
   NADPH + H+ + GDP-4-keto-6-L-deoxygalactose → NADP + GDP-L-fucose  (cytosol)

276. L-iditol:NAD+ 2-oxidoreductase (rxn04943), EC 1.1.1.14
   NADH + H+ + L-Sorbose → NAD + L-Iditol  (cytosol)

277. 5'-ribonucleotide phosphohydrolase (rxn05050), EC 3.1.3.5
   H2O + 5'-Ribonucleotide → Phosphate + H+ + Ribonucleoside  (cytosol)

278. (Ribonucleotide)n:(Ribonucleotide)m ligase(AMP-forming) (rxn05841), EC 6.5.1.3
   ATP + 3 H+ + RNA ⇌ PPi + AMP + RNA(circular)  (cytosol)

279. Aldehyde:NAD+ oxidoreductase (rxn05853), EC 1.2.1.3
   H2O + NAD + RCHO → NADH + Carboxylic acid + 2 H+  (cytosol)

280. Orthophosphoric-monoester phosphohydrolase (alkaline optimum) (rxn05874), EC 3.1.3.1, 3.1.3.2
   H2O + Phosphate monoester → Phosphate + Alcohol + H+  (cytosol)

281. L-Histidinal:NAD+ oxidoreductase (rxn05934), EC 1.1.1.23
   2 NADH + H+ + L-Histidine → H2O + 2 NAD + L-Histidinal  (cytosol)

282. 2-Lysophosphatidylcholine acylhydrolase (rxn05962), EC 3.1.1.5
   2 H2O + Lecithin → 2 Carboxylic acid + 2 H+ + Glycerophosphocholine  (cytosol)

283. (S)-2-Hydroxy-acid:oxygen 2-oxidoreductase (rxn05979), EC 1.1.3.15
   O2 + (S)-2-Hydroxyacid → H2O2 + 2-Oxo acid  (cytosol)

284. rxn05778, EC 1.4.1.1, 1.4.1.2, 1.4.1.3, 1.4.1.4, 1.4.1.5, 1.4.1.7, 1.4.1.8, 1.4.1.9, 1.4.1.10, 1.4.1.12, 1.4.1.15, 1.4.1.19, 1.4.1.20
   NADH + NH3 + 2-Oxo acid → H2O + NAD + alpha-Amino acid  (cytosol)

285. rxn05779, EC 1.4.1.1, 1.4.1.2, 1.4.1.3, 1.4.1.4, 1.4.1.5, 1.4.1.7, 1.4.1.8, 1.4.1.9, 1.4.1.10, 1.4.1.12, 1.4.1.15, 1.4.1.19, 1.4.1.20
   NADPH + NH3 + 2-Oxo acid → H2O + NADP + alpha-Amino acid  (cytosol)

286. acyl-[acyl-carrier-protein]:NAD+ oxidoreductase (rxn05994), EC 1.3.1.9
   NADH + H+ + trans-2,3-Dehydroacyl-[acyl-carrier protein] → NAD + Acyl-[acyl-carrier protein]  (cytosol)

287. Acyl-[acyl-carrier protein]:NADP+ oxidoreductase (A-specific) (rxn05995), EC 1.3.1.10, 1.3.1.39
   NADPH + H+ + trans-2,3-Dehydroacyl-[acyl-carrier protein] → NADP + Acyl-[acyl-carrier protein]  (cytosol)

288. Protein-tyrosine-phosphate phosphohydrolase (rxn06182), EC 3.1.3.48
   H2O + Protein tyrosine phosphate → Phosphate + H+ + Protein tyrosine  (cytosol)

289. ATP:protein-L-histidine N(pi)-phosphotransferase (rxn06197), EC 2.7.13.1
   ADP + H+ + Protein N-pros-phosphohistidine → ATP + Protein histidine  (cytosol)

290. rxn06285, EC 2.1.1.72
   S-Adenosyl-L-methionine + DNA adenine → S-Adenosyl-homocysteine + H+ + DNA 6-methylaminopurine  (cytosol)

291. tRNA-uridine uracilmutase (rxn06298), EC 5.4.99.12
   tRNA uridine → tRNA pseudouridine  (cytosol)

292. alpha-L-fucoside fucohydrolase (rxn06328), EC 3.2.1.51
   H2O + alpha-L-Fucoside → Alcohol + L-Fucose  (cytosol)

293. (3R)-3-Hydroxyacyl-CoA hydro-lyase (rxn06347), EC 4.2.1.17
   (R)-3-Hydroxyacyl-CoA ⇌ H2O + cis-2,3-Dehydroacyl-CoA  (cytosol)

294. tRNA-guanine:queuine tRNA-ribosyltransferase (rxn06485), EC 2.4.2.29
   Base Q + tRNA guanine → H+ + Guanine + tRNA queuine  (cytosol)

295. (S)-2-haloacid halidohydrolase (rxn06500), EC 3.8.1.2, 3.8.1.10
   H2O + (S)-2-Haloacid ⇌ 2 H+ + Halide + (R)-2-Hydroxyacid  (cytosol)

296. Monocarboxylic acid amide amidohydrolase (rxn06522), EC 3.5.1.4
   H2O + Monocarboxylic acid amide → NH3 + Carboxylic acid  (cytosol)

297. NADH:protein-disulfide oxidoreductase (rxn06525), EC 1.8.1.8
   NAD + Protein dithiol → NADH + H+ + Protein disulfide  (cytosol)

298. NADPH:protein-disulfide oxidoreductase (rxn06526), EC 1.8.1.8
   NADP + Protein dithiol ⇌ NADPH + H+ + Protein disulfide  (cytosol)

299. S-(2-Hydroxyacyl)glutathione hydrolase (rxn06584), EC 3.1.2.6
   H2O + S-(2-Hydroxyacyl)glutathione → GSH + 2-Hydroxy carboxylate  (cytosol)

300. (5-Glutamyl)-peptide:amino-acid 5-glutamyltransferase (rxn06608), EC 2.3.2.2
   H+ + Amino acid + (5-L-Glutamyl)-peptide ⇌ Peptide + 5-L-Glutamyl amino acid  (cytosol)